Multi-process regulation > phosphatidylinositol and inositol phosphate system > degradation > phosphatidylinositol phospholipase C (PI-PLC)
Oryza sativa Japonica Group, MapMan bin assignment (MapMan store resource 541)

Identifier: 27.6.2.7
Parent bin: Multi-process regulation > phosphatidylinositol and inositol phosphate system > degradation

Genes assigned to this bin (4):
LOC4337686 LOC4332497 LOC4344391 LOC4352524
